Organism: Micromonospora carbonacea. Proteins placed by automatic annotation (unreviewed entries).

Member: anhydro-N-acetylmuramic acid kinase (EC 2.7.1.170). Genes: anmK (GA0070563_103480, A0A1C4WMA3)
  1,6-anhydro-N-acetyl-beta-muramate + ATP + H2O = N-acetyl-D-muramate 6-phosphate + ADP + H(+) [RHEA:24952]

Pathway: 1,6-anhydro-N-acetylmuramate degradation (amino-sugar metabolism) in Micromonospora carbonacea.
